Organism: Teichococcus coralli. Proteins placed by automatic annotation (unreviewed entries).

Sub-pathway: ADP-L-glycero-beta-D-manno-heptose from D-glycero-beta-D-manno-heptose 7-phosphate
Step 3 of 4: D-glycero-beta-D-manno-heptose 1-phosphate adenylyltransferase (EC 2.7.7.70); D-glycero-beta-D-manno-heptose-7-phosphate kinase (EC 2.7.1.167). Genes: rfaE1 (E0493_09705, A0A845B8W7)
  D-glycero-beta-D-manno-heptose 1-phosphate + ATP + H(+) = ADP-D-glycero-beta-D-manno-heptose + diphosphate [RHEA:27465]
  D-glycero-beta-D-manno-heptose 7-phosphate + ATP = D-glycero-beta-D-manno-heptose 1,7-bisphosphate + ADP + H(+) [RHEA:27473]
Step 4 of 4: ADP-glyceromanno-heptose 6-epimerase (EC 5.1.3.20). Genes: rfaD (E0493_03125, A0A845B8D6)
  ADP-D-glycero-beta-D-manno-heptose = ADP-L-glycero-beta-D-manno-heptose [RHEA:17577]

Pathway: ADP-L-glycero-beta-D-manno-heptose biosynthesis (nucleotide-sugar biosynthesis) in Teichococcus coralli.
